Pathway: Bacterial secretion system - Pajaroellobacter abortibovis
KEGG pathway pabo03070
Organism: Pajaroellobacter abortibovis (Prokaryotes > Bacteria > Myxococcota > Pajaroellobacter)
Projected from a reference pathway through KEGG orthologs, so not all of it need apply to this organism.
Class: Environmental Information Processing > Membrane transport

Gram-negative bacteria secrete a wide range of proteins whose functions include biogenesis of organelles, such as pilli and flagella, nutrient acquisition, virulence, and efflux of drugs and other toxins. Six distinct secretion systems have been shown to mediate protein export through the inner and outer membranes of Gram-negative bacteria. These pathways are highly conserved throughout the Gram-negative bacterial species. In Gram-positive bacteria, secreted proteins are commonly translocated across the single membrane by the Sec pathway or the two-arginine (Tat) pathway.

Genes
BCY86_04170: hypothetical protein [K12340]
BCY86_04445: type II secretion system protein GspD [K02453]
BCY86_04440: hypothetical protein [K02452]
BCY86_04455: hypothetical protein [K02455]
BCY86_04460: hypothetical protein [K02456]
BCY86_04465: hypothetical protein [K02456]
BCY86_04470: hypothetical protein [K02457]
BCY86_04475: hypothetical protein [K02458]
BCY86_04480: hypothetical protein [K02459]
BCY86_04485: hypothetical protein [K02460]
BCY86_04490: hypothetical protein [K02461]
BCY86_04450: type II secretion system protein GspE [K02454; EC 7.4.2.8]
BCY86_01535: protein-export membrane protein SecD [K03072]
BCY86_01540: protein-export membrane protein SecF [K03074]
BCY86_01735: preprotein translocase subunit SecG [K03075]
BCY86_06775: preprotein translocase subunit SecY [K03076]
BCY86_01530: preprotein translocase subunit YajC [K03210]
BCY86_07130: hypothetical protein [K03217]
BCY86_07495: preprotein translocase subunit SecA [K03070; EC 7.4.2.8]
BCY86_01595: signal recognition particle-docking protein FtsY [K03110]
BCY86_02065: signal recognition particle protein [K03106; EC 3.6.5.4]
BCY86_02450: preprotein translocase subunit TatA [K03116]
BCY86_04150: hypothetical protein [K03117]
BCY86_04155: twin arginine-targeting protein translocase TatC [K03118]
